A KEGG organism pathway
Organism: Pipistrellus kuhlii (Kuhl's pipistrelle) (Eukaryotes > Animals > Mammals > Chiroptera)
The steps and any description are KEGG's general ones. This genome's genes are matched to them by orthology.

[Interactions and regulation (reference wiring, genes placed by orthology)]
L-Adrenaline activates ADRB1/ADRB2/ADRB3.
ADRB1/ADRB2/ADRB3 activates 118708733 [GNAS]/118708738 [GNAS].
118708733 [GNAS]/118708738 [GNAS] activates ADCY5/ADCY6.
ADCY5/ADCY6 activates 3',5'-Cyclic AMP.
3',5'-Cyclic AMP activates PRKACB/PRKACA.
PRKACB/PRKACA activates CREB1 and KCNMA1.
CREB1 induces expression of REN.
L-Noradrenaline activates ADRB1/ADRB2/ADRB3.
Prostaglandin E2 activates PTGER2/PTGER4.
PTGER2/PTGER4 activates 118708733 [GNAS]/118708738 [GNAS].
Adenosine activates ADORA1.
ADORA1 activates GNAI1/GNAI2/GNAI3.
GNAI1/GNAI2/GNAI3 inhibits ADCY5/ADCY6.
ADCYAP1 activates ADCYAP1R1.
ADCYAP1R1 activates 118708733 [GNAS]/118708738 [GNAS].
AQP1 indirectly activates PTGER2/PTGER4.
Calcium cation inhibits ADCY5/ADCY6.
EDN1/EDN2/EDN3 activates EDNRA.
EDNRA activates GNAQ.
EDNRA inhibits KCNJ2.
GNAQ activates PLCB3 group (PLCB3, PLCB4, PLCB1, PLCB2).
PLCB3 group activates D-myo-Inositol 1,4,5-trisphosphate.
D-myo-Inositol 1,4,5-trisphosphate activates ITPR1/ITPR2/ITPR3.
AGTR1 activates Angiotensin II.
AGTR1 activates GNAQ.
Calcium cation activates PDE1A/PDE1C/PDE1B and CALM3 group (CALM3, CALM1, CALM2, CALML4, CALML5, 118718374 [CALM], 118731877 [CALM]).
CALM3 group activates PPP3CA group (PPP3CA, PPP3CB, PPP3CC, PPP3R2, PPP3R1).
Nitric oxide activates GUCY1A1 group (GUCY1A1, GUCY1A2, GUCY1B1, 118729618 [GUCY1B]).
GUCY1A1 group activates 3',5'-Cyclic GMP.
3',5'-Cyclic GMP inhibits PDE3A/PDE3B.
NPPA activates NPR1.
NPR1 activates 3',5'-Cyclic GMP.

[Genes]
KCNH6 (118726627): angiotensin-converting enzyme isoform X1 [K01283; EC 3.4.15.1]
CTSB (118711677): cathepsin B [K01363; EC 3.4.22.1]
REN (118721667): renin [K01380; EC 3.4.23.15]
CALM3 (118706794): calmodulin-3 [K02183]
CALM1 (118713873): calmodulin-1 isoform X1 [K02183]
CALM2 (118717332): calmodulin-2 [K02183]
118718374: calmodulin-1-like [K02183]
CALML4 (118719006): calmodulin-like protein 4 isoform X1 [K02183]
118731877: calmodulin-like protein 3 [K02183]
CALML5 (118731882): calmodulin-like protein 5 [K02183]
ADRB1 (118719031): beta-1 adrenergic receptor [K04141]
ADRB2 (118711025): beta-2 adrenergic receptor [K04142]
ADRB3 (118730481): beta-3 adrenergic receptor [K04143]
AGTR1 (118722865): type-1 angiotensin II receptor [K04166]
EDNRA (118710743): endothelin-1 receptor [K04197]
PTGER2 (118718166): prostaglandin E receptor 2 [K04259]
PTGER4 (118703869): prostaglandin E receptor 4 [K04261]
ADORA1 (118710529): adenosine receptor A1 [K04265]
PRKACB (118722881): cAMP-dependent protein kinase catalytic subunit beta isoform X1 [K04345; EC 2.7.11.11]
PRKACA (118731187): cAMP-dependent protein kinase catalytic subunit alpha isoform X1 [K04345; EC 2.7.11.11]
PPP3CA (118703492): serine/threonine-protein phosphatase 2B catalytic subunit alpha isoform isoform X1 [K04348; EC 3.1.3.16]
PPP3CB (118718862): serine/threonine-protein phosphatase 2B catalytic subunit beta isoform isoform X1 [K04348; EC 3.1.3.16]
PPP3CC (118726178): serine/threonine-protein phosphatase 2B catalytic subunit gamma isoform isoform X1 [K04348; EC 3.1.3.16]
ADCYAP1R1 (118727834): pituitary adenylate cyclase-activating polypeptide type I receptor [K04587]
GNAI1 (118714364): guanine nucleotide-binding protein G(i) subunit alpha-1 isoform X1 [K04630]
GNAI2 (118715646): guanine nucleotide-binding protein G(i) subunit alpha-2 [K04630]
GNAI3 (118727148): guanine nucleotide-binding protein G(i) subunit alpha [K04630]
118708733: guanine nucleotide-binding protein G(s) subunit alpha [K04632]
118708738: guanine nucleotide-binding protein G(s) subunit alpha [K04632]
GNAQ (118716462): guanine nucleotide-binding protein G(q) subunit alpha [K04634]
CACNA1C (118730029): voltage-dependent L-type calcium channel subunit alpha-1C [K04850]
CACNA1D (118715119): voltage-dependent L-type calcium channel subunit alpha-1D isoform X1 [K04851]
CACNA1F (118731815): voltage-dependent L-type calcium channel subunit alpha-1F [K04853]
CACNA1S (118721896): voltage-dependent L-type calcium channel subunit alpha-1S [K04857]
KCNMA1 (118719103): calcium-activated potassium channel subunit alpha-1 isoform X1 [K04936]
ITPR1 (118715601): inositol 1,4,5-trisphosphate receptor type 1 isoform X1 [K04958]
ITPR2 (118730836): inositol 1,4,5-trisphosphate receptor type 2 isoform X1 [K04959]
ITPR3 (118705642): inositol 1,4,5-trisphosphate receptor type 3 isoform X1 [K04960]
KCNJ2 (118702052): potassium inwardly-rectifying channel subfamily J member 2 [K04996]
CLCA1 (118723383): calcium-activated chloride channel regulator 1 [K05027]
CLCA2 (118723859): calcium-activated chloride channel regulator 2 [K05028]
CLCA4 (118723384): calcium-activated chloride channel regulator 3/4 [K05030]
EDN3 (118708753): endothelin-3 [K05227]
ADCYAP1 (118708121): pituitary adenylate cyclase-activating polypeptide [K05262]
PLCB3 (118707269): 1-phosphatidylinositol 4,5-bisphosphate phosphodiesterase beta-3 isoform X1 [K05858; EC 3.1.4.11]
PLCB4 (118707553): 1-phosphatidylinositol 4,5-bisphosphate phosphodiesterase beta-4 isoform X1 [K05858; EC 3.1.4.11]
PLCB1 (118708478): 1-phosphatidylinositol 4,5-bisphosphate phosphodiesterase beta-1 isoform X1 [K05858; EC 3.1.4.11]
PLCB2 (118723641): 1-phosphatidylinositol 4,5-bisphosphate phosphodiesterase beta-2 isoform X1 [K05858; EC 3.1.4.11]
CREB1 (118708958): cyclic AMP-responsive element-binding protein 1 isoform X1 [K05870]
PPP3R2 (118716246): calcineurin subunit B type 2 [K06268]
PPP3R1 (118717456): calcineurin subunit B type 1 isoform X1 [K06268]
ADCY5 (118722731): adenylate cyclase type 5 [K08045; EC 4.6.1.1]
ADCY6 (118730217): adenylate cyclase type 6 [K08046; EC 4.6.1.1]
AGT (118718026): angiotensinogen [K09821]
AQP1 (118727820): aquaporin-1 [K09864]
GUCY1A1 (118711195): guanylate cyclase soluble subunit alpha-1 [K12318; EC 4.6.1.2]
GUCY1A2 (118712763): guanylate cyclase soluble subunit alpha-2 [K12318; EC 4.6.1.2]
GUCY1B1 (118711192): guanylate cyclase soluble subunit beta-1 [K12319; EC 4.6.1.2]
118729618: guanylate cyclase soluble subunit beta-2-like [K12319; EC 4.6.1.2]
NPR1 (118721104): atrial natriuretic peptide receptor 1 isoform X1 [K12323; EC 4.6.1.2]
NPPA (118732065): natriuretic peptides A [K12334]
PDE3B (118712445): cGMP-inhibited 3',5'-cyclic phosphodiesterase B isoform X1 [K13296; EC 3.1.4.17]
PDE1A (118709682): calcium/calmodulin-dependent 3',5'-cyclic nucleotide phosphodiesterase 1A isoform X1 [K13755; EC 3.1.4.17]
PDE1C (118727824): calcium/calmodulin-dependent 3',5'-cyclic nucleotide phosphodiesterase 1C isoform X1 [K13755; EC 3.1.4.17]
PDE1B (118729383): calcium/calmodulin-dependent 3',5'-cyclic nucleotide phosphodiesterase 1B isoform X1 [K13755; EC 3.1.4.17]
ORAI1 (118725305): calcium release-activated calcium channel protein 1 [K16056]
EDN1 (118723875): endothelin-1 [K16366]
EDN2 (118724845): endothelin-2 [K16367]
PDE3A (118728727): cGMP-inhibited 3',5'-cyclic phosphodiesterase A [K19021; EC 3.1.4.17]
PRKG2 (118704664): cGMP-dependent protein kinase 2 isoform X1 [K19477; EC 2.7.11.12]

This pathway is Renin secretion - Pipistrellus kuhlii (Kuhl's pipistrelle).
KEGG pathway pkl04924
Class: Organismal Systems > Endocrine system

The aspartyl-protease renin is the key regulator of the renin-angiotensin-aldosterone system, which is critically involved in extracellular fluid volume and blood pressure homeostasis of the body. Renin is synthesized, stored in, and released into circulation by the juxtaglomerular (JG) cells of the kidney. Secretion of renin from JG cells at the organ level is controlled by the four main mechanisms: the sympathetic nervous system, the local JG apparatus baroreflex, the macula densa mechanism, and several hormones acting locally within the JG apparatus. Renin secretion at the level of renal JG cells appears to be controlled mainly by classic second messengers, namely cAMP, cGMP, and free cytosolic calcium concentration. While cAMP generally stimulates renin release and the intracellular calcium concentration suppresses the exocytosis of renin, the effects of cGMP in the regulation of the renin system are more complex as it both may stimulate or inhibit renin release.
